A KEGG organism pathway
Organism: Pseudomonas rhizosphaerae (Prokaryotes > Bacteria > other Gammaproteobacteria > Pseudomonas)
Genes are placed on KEGG's reference pathway by orthology. The organism may not use every step.

Genes:
- LT40_17195: 5-formyltetrahydrofolate cyclo-ligase [K01934; EC 6.3.3.2]
- LT40_15005: diacylglycerol kinase [K00287; EC 1.5.1.3]
- glyA (LT40_14430): serine hydroxymethyltransferase [K00600; EC 2.1.2.1]
- glyA (LT40_19665): serine hydroxymethyltransferase [K00600; EC 2.1.2.1]
- thyA (LT40_15045): thymidylate synthase [K00560; EC 2.1.1.45]
- LT40_10470: methionine synthase [K00548; EC 2.1.1.13]

The pathway described above: Folate transport and metabolism - Pseudomonas rhizosphaerae
KEGG pathway prh04981
Class: Organismal Systems > Digestive system
